Pathway: Pantothenate and CoA biosynthesis - Marinobacter similis
KEGG pathway msx00770
Organism: Marinobacter similis (Prokaryotes > Bacteria > other Gammaproteobacteria > Marinobacter)
Projected from a reference pathway through KEGG orthologs, so not all of it need apply to this organism.
Class: Metabolism > Metabolism of cofactors and vitamins

Pantothenate biosynthesis, valine/L-aspartate => pantothenate (module M00119, partly present):
Step 1: L-Valine <=> 3-Methyl-2-oxobutanoic acid. L-Valine + 2-Oxoglutarate <=> 3-Methyl-2-oxobutanoic acid + L-Glutamate (R01214, EC 2.6.1.42). Catalysed by branched-chain amino acid aminotransferase: AU14_13675.
Step 2: 3-Methyl-2-oxobutanoic acid => 2-Dehydropantoate. Reaction R01226. No gene is listed for this step.
Step 3: 2-Dehydropantoate <=> (R)-Pantoate. (R)-Pantoate + NADP+ <=> 2-Dehydropantoate + NADPH + H+ (R02472, EC 1.1.1.169). Catalysed by 2-dehydropantoate 2-reductase: AU14_16195, AU14_16975.
Step 4: New starting compound: L-Aspartate => beta-Alanine. Reaction R00489. No gene is listed for this step.
Step 5: (R)-Pantoate + beta-Alanine => Pantothenate. ATP + (R)-Pantoate + beta-Alanine <=> AMP + Diphosphate + Pantothenate (R02473, EC 6.3.2.1). Catalysed by pantoate--beta-alanine ligase: panC (AU14_11890).

Further reactions:
  D-4'-Phosphopantothenate => (R)-4'-Phosphopantothenoyl-L-cysteine. CTP + D-4'-Phosphopantothenate + L-Cysteine <=> CMP + Diphosphate + (R)-4'-Phosphopantothenoyl-L-cysteine (R04231, EC 6.3.2.5). Catalysed by phosphopantothenoylcysteine decarboxylase / phosphopantothenate---cysteine ligase: AU14_08275.
  (R)-4'-Phosphopantothenoyl-L-cysteine => Pantetheine 4'-phosphate. (R)-4'-Phosphopantothenoyl-L-cysteine <=> Pantetheine 4'-phosphate + CO2 (R03269, EC 4.1.1.36). Catalysed by phosphopantothenoylcysteine decarboxylase / phosphopantothenate---cysteine ligase: AU14_08275.
  Pantetheine 4'-phosphate <=> Dephospho-CoA. ATP + Pantetheine 4'-phosphate <=> Diphosphate + Dephospho-CoA (R03035, EC 2.7.7.3). Catalysed by pantetheine-phosphate adenylyltransferase: AU14_08190.
  Dephospho-CoA => CoA. ATP + Dephospho-CoA <=> ADP + CoA (R00130, EC 2.7.1.24). Catalysed by dephospho-CoA kinase: coaE (AU14_12480).
  Pantetheine 4'-phosphate <=> Dephospho-CoA. Dephospho-CoA + H2O <=> Pantetheine 4'-phosphate + AMP (R03036, EC 3.6.1.9). Catalysed by nucleoside triphosphate diphosphatase: AU14_09620.
  Acyl-carrier protein => Pantetheine 4'-phosphate + Apo-[acyl-carrier protein]. Acyl-carrier protein + H2O <=> Pantetheine 4'-phosphate + Apo-[acyl-carrier protein] (R01623, EC 3.1.4.14). Catalysed by acyl carrier protein phosphodiesterase: AU14_02045.
  Pyruvate => (S)-2-Acetolactate. (S)-2-Acetolactate + CO2 <=> 2 Pyruvate (R00226, EC 2.2.1.6). Catalysed by acetolactate synthase I/II/III large subunit: AU14_10450, AU14_15945, AU14_04090, AU14_14210; acetolactate synthase I/III small subunit: AU14_14215; acetolactate synthase II small subunit: AU14_10445.
